MapMan bin: Lipid metabolism > lipid degradation > phospholipase activities > phospholipase A1 activities > phospholipase A1 (PA-PLA1)
Species: Olea europaea
Database: MapMan bin assignment (PLAZA 5.0)
Identifier: 5.7.2.1.2
Parent bin: Lipid metabolism > lipid degradation > phospholipase activities > phospholipase A1 activities

Genes assigned to this bin (2):
- Oeu028926.1
- Oeu006618.1
